A KEGG organism pathway
Organism: Microvirga ossetica (Prokaryotes > Bacteria > Alphaproteobacteria > Microvirga)
The steps and any description are KEGG's general ones. This genome's genes are matched to them by orthology.

Reactions:
* 2-Oxo-2,3-dihydrofuran-5-acetate => 3-Oxoadipate. 2-Oxo-2,3-dihydrofuran-5-acetate + H2O <=> 3-Oxoadipate (R02991, EC 3.1.1.24). Catalysed by 3-oxoadipate enol-lactonase: BB934_24125, BB934_00330; 3-oxoadipate enol-lactonase / 4-carboxymuconolactone decarboxylase: BB934_22175.
* Cyclohexane-1-carboxylate => trans-4-Hydroxycyclohexanecarboxylate. Cyclohexane-1-carboxylate + 2 Reduced ferredoxin + Oxygen + 2 H+ <=> trans-4-Hydroxycyclohexanecarboxylate + 2 Oxidized ferredoxin + H2O (R13327, EC 1.14.15.40). Catalysed by 3-phenylpropionate/trans-cinnamate dioxygenase ferredoxin reductase component: BB934_08650; ferredoxin, 2Fe-2S: BB934_20260, BB934_10610.
* Catechol => 2-Hydroxymuconate semialdehyde. Catechol + Oxygen <=> 2-Hydroxymuconate semialdehyde (R00816, EC 1.13.11.2). Catalysed by catechol 2,3-dioxygenase: BB934_07300.
* 2-Hydroxymuconate <=> gamma-Oxalocrotonate (R03966, EC 5.3.2.6). Catalysed by 4-oxalocrotonate tautomerase: BB934_37545.
* Benzene-1,2,4-triol => 3-Hydroxy-cis,cis-muconate. Benzene-1,2,4-triol + Oxygen <=> 3-Hydroxy-cis,cis-muconate (R04061, EC 1.13.11.37). Catalysed by hydroxyquinol 1,2-dioxygenase: BB934_02275.
* 2-Maleylacetate => 3-Oxoadipate. 3-Oxoadipate + NAD+ <=> 2-Maleylacetate + NADH + H+ (R02988, EC 1.3.1.32). Catalysed by maleylacetate reductase: BB934_02280.
* 3-Oxoadipyl-CoA => Succinyl-CoA + Acetyl-CoA. Succinyl-CoA + Acetyl-CoA <=> CoA + 3-Oxoadipyl-CoA (R00829, EC 2.3.1.16, 2.3.1.174). Catalysed by acetyl-CoA acyltransferase: BB934_36935; 3-oxoadipyl-CoA thiolase: BB934_00300.
* 2-Maleylacetate => 3-Oxoadipate. 3-Oxoadipate + NADP+ <=> 2-Maleylacetate + NADPH + H+ (R02989, EC 1.3.1.32). Catalysed by maleylacetate reductase: BB934_02280.
* 3,4-Dihydroxybenzoate => 3-Carboxy-cis,cis-muconate. 3,4-Dihydroxybenzoate + Oxygen <=> 3-Carboxy-cis,cis-muconate (R01631, EC 1.13.11.3). Catalysed by protocatechuate 3,4-dioxygenase, alpha subunit: BB934_22165, BB934_00315; protocatechuate 3,4-dioxygenase, beta subunit: BB934_16780, BB934_22160, BB934_00320.
* 3-Carboxy-cis,cis-muconate => 2-Carboxy-2,5-dihydro-5-oxofuran-2-acetate. 2-Carboxy-2,5-dihydro-5-oxofuran-2-acetate <=> 3-Carboxy-cis,cis-muconate (R03307, EC 5.5.1.2). Catalysed by 3-carboxy-cis,cis-muconate cycloisomerase: BB934_00295.
* 2-Carboxy-2,5-dihydro-5-oxofuran-2-acetate <=> 2-Oxo-2,3-dihydrofuran-5-acetate. 2-Carboxy-2,5-dihydro-5-oxofuran-2-acetate <=> 2-Oxo-2,3-dihydrofuran-5-acetate + CO2 (R03470, EC 4.1.1.44). Catalysed by 4-carboxymuconolactone decarboxylase: BB934_28700, BB934_00325; 3-oxoadipate enol-lactonase / 4-carboxymuconolactone decarboxylase: BB934_22175.
* 3,4-Dihydroxybenzoate => 4-Carboxy-2-hydroxymuconate semialdehyde. 3,4-Dihydroxybenzoate + Oxygen <=> 4-Carboxy-2-hydroxymuconate semialdehyde (R01632, EC 1.13.11.8). Catalysed by protocatechuate 4,5-dioxygenase, beta chain: BB934_00240.
* Parapyruvate => Pyruvate. Parapyruvate <=> 2 Pyruvate (R00008, EC 4.1.3.17). Catalysed by 4-hydroxy-4-methyl-2-oxoglutarate aldolase: BB934_32620, BB934_28810, BB934_41560, BB934_00270.
* 4-Hydroxybenzoate <=> 3,4-Dihydroxybenzoate. 4-Hydroxybenzoate + Oxygen + NADPH + H+ <=> 3,4-Dihydroxybenzoate + NADP+ + H2O (R01298, EC 1.14.13.2). Catalysed by p-hydroxybenzoate 3-monooxygenase: BB934_00290.
* 3-Hydroxypimeloyl-CoA => 3-Oxopimeloyl-CoA. 3-Hydroxypimeloyl-CoA + NAD+ <=> 3-Oxopimeloyl-CoA + NADH + H+ (R05305, EC 1.1.1.35). Catalysed by 3-hydroxyacyl-CoA dehydrogenase / enoyl-CoA hydratase / 3-hydroxybutyryl-CoA epimerase: BB934_07640; 3-hydroxyacyl-CoA dehydrogenase: BB934_15620, BB934_36930.
* 3-Oxopimeloyl-CoA => Glutaryl-CoA. 3-Oxopimeloyl-CoA + CoA <=> Glutaryl-CoA + Acetyl-CoA (R05586, EC 2.3.1.16). Catalysed by acetyl-CoA acyltransferase: BB934_36935.
* Glutaryl-CoA => Crotonoyl-CoA. Glutaryl-CoA + Electron-transferring flavoprotein <=> Crotonoyl-CoA + Reduced electron-transferring flavoprotein + CO2 (R02488, EC 1.3.8.6). Catalysed by glutaryl-CoA dehydrogenase: BB934_10450.
* Crotonoyl-CoA => (S)-3-Hydroxybutanoyl-CoA. (S)-3-Hydroxybutanoyl-CoA <=> Crotonoyl-CoA + H2O (R03026, EC 4.2.1.17). Catalysed by enoyl-CoA hydratase: BB934_11470; 3-hydroxyacyl-CoA dehydrogenase / enoyl-CoA hydratase / 3-hydroxybutyryl-CoA epimerase: BB934_07640.
* (S)-3-Hydroxybutanoyl-CoA => Acetoacetyl-CoA. (S)-3-Hydroxybutanoyl-CoA + NADP+ <=> Acetoacetyl-CoA + NADPH + H+ (R01976, EC 1.1.1.157). Catalysed by 3-hydroxybutyryl-CoA dehydrogenase: BB934_09490.
* Acetoacetyl-CoA => Acetyl-CoA. 2 Acetyl-CoA <=> CoA + Acetoacetyl-CoA (R00238, EC 2.3.1.16, 2.3.1.9). Catalysed by acetyl-CoA C-acetyltransferase: BB934_23700, BB934_36830, BB934_07645, BB934_33595, BB934_14880, BB934_33000, BB934_31455, BB934_14245; acetyl-CoA acyltransferase: BB934_36935.
* 2-Pyrone-4,6-dicarboxylate => (1E)-4-Oxobut-1-ene-1,2,4-tricarboxylate. 2-Pyrone-4,6-dicarboxylate + H2O <=> (1E)-4-Oxobut-1-ene-1,2,4-tricarboxylate (R04277, EC 3.1.1.57). Catalysed by 2-pyrone-4,6-dicarboxylate lactonase: BB934_00255.
* (1E)-4-Oxobut-1-ene-1,2,4-tricarboxylate => 4-Carboxy-4-hydroxy-2-oxoadipate. 4-Carboxy-4-hydroxy-2-oxoadipate <=> (1E)-4-Oxobut-1-ene-1,2,4-tricarboxylate + H2O (R04478, EC 4.2.1.83). Catalysed by 4-oxalomesaconate hydratase: BB934_00265.
* 4-Carboxy-4-hydroxy-2-oxoadipate <=> Oxaloacetate + Pyruvate (R00350, EC 4.1.3.17). Catalysed by 4-hydroxy-4-methyl-2-oxoglutarate aldolase: BB934_32620, BB934_28810, BB934_41560, BB934_00270.
* 3-Sulfocatechol => 2-Hydroxymuconate. 3-Sulfocatechol + Oxygen + H2O <=> 2-Hydroxymuconate + Sulfite (R07795, EC 1.13.11.2). Catalysed by catechol 2,3-dioxygenase: BB934_07300.

The pathway described above: Benzoate degradation - Microvirga ossetica
KEGG pathway moc00362
Class: Metabolism > Xenobiotics biodegradation and metabolism
